Organism: Brassica oleracea
Source: MapMan bin assignment (PLAZA 5.0)

Genes assigned to this bin (1):
- BolC4t22452H

MapMan bin: Protein biosynthesis > ribosome biogenesis > rRNA biosynthesis > post-transcriptional rRNA modification > pseudouridylation > rRNA pseudouridine synthase (RsuA)
Identifier: 17.1.1.2.2.2
Parent bin: Protein biosynthesis > ribosome biogenesis > rRNA biosynthesis > post-transcriptional rRNA modification > pseudouridylation
